Organism: Nocardia coubleae. Proteins placed by automatic annotation (unreviewed entries).

Sub-pathway: L-ectoine from L-aspartate 4-semialdehyde
Step 1 of 3: diaminobutyrate--2-oxoglutarate transaminase (EC 2.6.1.76). Genes: ectB (HGA10_00960, A0A846VYG9)
  L-2,4-diaminobutanoate + 2-oxoglutarate = L-aspartate 4-semialdehyde + L-glutamate [RHEA:11160]
Step 2 of 3: diaminobutyrate acetyltransferase (EC 2.3.1.178). Genes: ectA (HGA10_00955, A0A846VYI0)
  L-2,4-diaminobutanoate + acetyl-CoA = (2S)-4-acetamido-2-aminobutanoate + CoA + H(+) [RHEA:16901]
Step 3 of 3: ectoine synthase (EC 4.2.1.108). Genes: ectC (HGA10_00965, A0A846VZ16)
  (2S)-4-acetamido-2-aminobutanoate = L-ectoine + H2O [RHEA:17281]

Pathway: ectoine biosynthesis (amine and polyamine biosynthesis) in Nocardia coubleae.
